A KEGG organism pathway
Organism: Amycolatopsis bartoniae (Prokaryotes > Bacteria > Actinomycetota > Amycolatopsis)
Derived from the reference map by orthology, which does not show that the pathway is active here.

[Reaction sequence 1]
1) Propanoyl-CoA => (S)-Methylmalonyl-CoA. ATP + Propanoyl-CoA + HCO3- <=> ADP + Orthophosphate + (S)-Methylmalonyl-CoA (R01859, EC 6.4.1.3). Catalysed by acetyl-CoA/propionyl-CoA/long-chain acyl-CoA carboxylase, biotin carboxylase, biotin carboxyl carrier protein: AMYBAR_000838; propionyl-CoA/long-chain acyl-CoA carboxylase carboxyl transferase subunit: AMYBAR_000850; acyl-CoA carboxylase epsilon subunit: AMYBAR_000849.
2) (S)-Methylmalonyl-CoA <=> (R)-Methylmalonyl-CoA. (R)-Methylmalonyl-CoA <=> (S)-Methylmalonyl-CoA (R02765, EC 5.1.99.1). Catalysed by methylmalonyl-CoA/ethylmalonyl-CoA epimerase: mce (AMYBAR_006158).
3) (R)-Methylmalonyl-CoA <=> Succinyl-CoA (R00833, EC 5.4.99.2). Catalysed by methylmalonyl-CoA mutase: AMYBAR_000823, scpA (AMYBAR_000824).

[Further reactions]
  Propanoyl-CoA <=> Propenoyl-CoA. Propanoyl-CoA + Oxygen <=> Propenoyl-CoA + Hydrogen peroxide (R12356, EC 1.3.3.6). Catalysed by acyl-CoA oxidase: AMYBAR_006424.
  Propenoyl-CoA <=> 3-Hydroxypropionyl-CoA. 3-Hydroxypropionyl-CoA <=> Propenoyl-CoA + H2O (R03045, EC 4.2.1.17). Catalysed by enoyl-CoA hydratase: AMYBAR_000491, AMYBAR_002435, AMYBAR_003969, AMYBAR_004037, AMYBAR_004659, AMYBAR_004668, AMYBAR_006134; 3-hydroxyacyl-CoA dehydrogenase / enoyl-CoA hydratase / 3-hydroxybutyryl-CoA epimerase: AMYBAR_006279.
  3-Oxopropanoate => Acetyl-CoA. 3-Oxopropanoate + CoA + NAD+ <=> Acetyl-CoA + CO2 + NADH + H+ (R00705, EC 1.2.1.18, 1.2.1.27). Catalysed by malonate-semialdehyde dehydrogenase (acetylating) / methylmalonate-semialdehyde dehydrogenase: AMYBAR_001821, AMYBAR_003782.
  3-Oxopropanoate => Acetyl-CoA. 3-Oxopropanoate + CoA + NADP+ <=> Acetyl-CoA + CO2 + NADPH + H+ (R00706, EC 1.2.1.18). Catalysed by malonate-semialdehyde dehydrogenase (acetylating) / methylmalonate-semialdehyde dehydrogenase: AMYBAR_001821, AMYBAR_003782.
  (Z)-But-2-ene-1,2,3-tricarboxylate <=> (2S,3R)-3-Hydroxybutane-1,2,3-tricarboxylate. (2S,3R)-3-Hydroxybutane-1,2,3-tricarboxylate <=> (Z)-But-2-ene-1,2,3-tricarboxylate + H2O (R04425, EC 4.2.1.99). Catalysed by aconitate hydratase A / 2-methylisocitrate dehydratase: AMYBAR_002828.
  (2S,3R)-3-Hydroxybutane-1,2,3-tricarboxylate <=> Succinate. (2S,3R)-3-Hydroxybutane-1,2,3-tricarboxylate <=> Pyruvate + Succinate (R00409, EC 4.1.3.30). Catalysed by isocitrate/methylisocitrate lyase: aceA (AMYBAR_001399).
  Propanoyl-CoA <=> Propionyladenylate. Propionyladenylate + CoA <=> AMP + Propanoyl-CoA (R00926, EC 6.2.1.1, 6.2.1.17). Catalysed by acetyl-CoA synthetase: AMYBAR_002791, AMYBAR_002938, AMYBAR_003381, acs (AMYBAR_006977); propionyl-CoA synthetase: AMYBAR_006538.
  Propionyladenylate <=> Propanoate. ATP + Propanoate <=> Diphosphate + Propionyladenylate (R01354, EC 6.2.1.1, 6.2.1.17). Catalysed by acetyl-CoA synthetase: AMYBAR_002791, AMYBAR_002938, AMYBAR_003381, acs; propionyl-CoA synthetase: AMYBAR_006538.
  Propanoate <=> Propanoyl-CoA. ATP + Propanoate + CoA <=> ADP + Orthophosphate + Propanoyl-CoA (R00920, EC 6.2.1.13). Catalysed by acetate---CoA ligase (ADP-forming): AMYBAR_003781.
  Thiamin diphosphate + 2-Oxobutanoate => 2-(alpha-Hydroxypropyl)thiamine diphosphate. 2-Oxobutanoate + Thiamin diphosphate <=> 2-(alpha-Hydroxypropyl)thiamine diphosphate + CO2 (R10996, EC 1.2.4.4). Catalysed by 2-oxoisovalerate dehydrogenase E1 component subunit alpha: pdhA (AMYBAR_000099), AMYBAR_006635; 2-oxoisovalerate dehydrogenase E1 component subunit beta: AMYBAR_000098, AMYBAR_006636; 2-oxoisovalerate dehydrogenase E1 component: AMYBAR_005010.
  2-(alpha-Hydroxypropyl)thiamine diphosphate + Enzyme N6-(lipoyl)lysine <=> Enzyme N6-(S-propyldihydrolipoyl)lysine + Thiamin diphosphate (R10997, EC 1.2.4.4). Catalysed by 2-oxoisovalerate dehydrogenase E1 component subunit alpha: pdhA, AMYBAR_006635; 2-oxoisovalerate dehydrogenase E1 component subunit beta: AMYBAR_000098, AMYBAR_006636; 2-oxoisovalerate dehydrogenase E1 component: AMYBAR_005010.
  Enzyme N6-(S-propyldihydrolipoyl)lysine => Enzyme N6-(dihydrolipoyl)lysine + Propanoyl-CoA. Propanoyl-CoA + Enzyme N6-(dihydrolipoyl)lysine <=> CoA + Enzyme N6-(S-propyldihydrolipoyl)lysine (R10998, EC 2.3.1.168). Catalysed by 2-oxoisovalerate dehydrogenase E2 component (dihydrolipoyl transacylase): AMYBAR_000097.
  Enzyme N6-(dihydrolipoyl)lysine => Enzyme N6-(lipoyl)lysine. Enzyme N6-(dihydrolipoyl)lysine + NAD+ <=> Enzyme N6-(lipoyl)lysine + NADH + H+ (R07618, EC 1.8.1.4). Catalysed by dihydrolipoyl dehydrogenase: lpdA (AMYBAR_005874), lpdA (AMYBAR_005973).
  beta-Alanine <=> 3-Oxopropanoate. beta-Alanine + 2-Oxoglutarate <=> 3-Oxopropanoate + L-Glutamate (R00908, EC 2.6.1.19). Catalysed by 4-aminobutyrate aminotransferase: AMYBAR_001820, AMYBAR_006272; 4-aminobutyrate aminotransferase / (S)-3-amino-2-methylpropionate transaminase / 5-aminovalerate transaminase: gabT (AMYBAR_001477).
  Acetyl-CoA => Malonyl-CoA. ATP + Acetyl-CoA + HCO3- <=> ADP + Orthophosphate + Malonyl-CoA (R00742, EC 6.4.1.2). Catalysed by acetyl-CoA/propionyl-CoA/long-chain acyl-CoA carboxylase, biotin carboxylase, biotin carboxyl carrier protein: AMYBAR_000838.
  (S)-Methylmalonate semialdehyde => Propanoyl-CoA. (S)-Methylmalonate semialdehyde + CoA + NAD+ <=> Propanoyl-CoA + CO2 + NADH + H+ (R00935, EC 1.2.1.27). Catalysed by malonate-semialdehyde dehydrogenase (acetylating) / methylmalonate-semialdehyde dehydrogenase: AMYBAR_001821, AMYBAR_003782.
  Succinate <=> Succinyl-CoA. ATP + Succinate + CoA <=> ADP + Orthophosphate + Succinyl-CoA (R00405, EC 6.2.1.5). Catalysed by succinyl-CoA synthetase alpha subunit: sucD (AMYBAR_000727), sucD (AMYBAR_005731); succinyl-CoA synthetase beta subunit: sucC (AMYBAR_000726), sucC (AMYBAR_005730).

This pathway is Propanoate metabolism - Amycolatopsis bartoniae.
KEGG pathway abar00640
Class: Metabolism > Carbohydrate metabolism

[Modules complete in this genome]
  Propanoyl-CoA metabolism, propanoyl-CoA => succinyl-CoA (M00741)
